avenacin biosynthesis, initial reactions

Organism: Chromochloris zofingiensis
Source: CzofingiensisCyc enzyme list, placed on PMN pathways by enzyme name (computationally predicted pathway/genome database)

Reaction steps:
1. (3S)-2,3-epoxy-2,3-dihydrosqualene => β-amyrin (EC 5.4.99.39; RXN-7570)
   no enzyme is linked to this step in the database
2. (3S)-2,3-epoxy-2,3-dihydrosqualene => cycloartenol (EC 5.4.99.8; CYCLOARTENOL-SYNTHASE-RXN)
   enzyme: cycloartenol synthase, encoded by Cz05g26070

Genes (1): Cz05g26070

Identifier: PWY-6115
Pathway class: Triterpenoid Biosynthesis
Linked pathways: cycloartenol -> phytosterol biosynthesis (plants); (3S)-2,3-epoxy-2,3-dihydrosqualene -> epoxysqualene biosynthesis
Evidence in the reference record: computational

Summary (from the reference record of this pathway):
avenacin is a antifungal saponins in which the aglycones are β-amyrin-derived pentacyclic triterpenoids esterified with either N-methylanthranilic acid or benzoic acid, and the sugar unit is a branched trisaccharide. They are found exclusively in Avena oat roots and have been implicated in the resistance of Avena seedlings to the fungal soil pathogen Gaeumannomyces graminis var. tritici, the causal agent of `take-all' disease of wheat and barley. The pentacyclic triterpenoid part of the avenacins, in common with the tetracyclic triterpenoid ring system of the phytosterols and their conjugates, is formed from mevalonic acid by way of isopentenyl diphosphate, farnesyl diphosphate and 2,3-oxidosqualene. The avenacin and phytosterol pathways then diverge with the cyclization of (3S)-2,3-epoxy-2,3-dihydrosqualene to form the β-amyrin needed for avenacin biosynthesis and the cycloartenol needed for phytosterol biosynthesis. The formation of avenacin from β-amyrin requires: (i) extensive oxyfunctionalization of the pentacyclic triterpenoid nucleus of b- amyrin, (ii) esterification of the partly or fully functionalized β-amyrin nucleus with either N-methylanthranilic acid, avenacin A-1 and B-1 or benzoic acid avenacin A-2 and B-2 [PMID 10872206].
